# cell > organisation;protein > postranslational modification

Organism: Chlamydomonas reinhardtii
Source: MapMan bin assignment (MapMan 3, JGI v5.5)

Genes assigned to this bin (2):
- CHLRE_16g662951v5 (uncharacterized protein)
- CHLRE_05g245700v5 (uncharacterized protein)

Further genes annotated to more specific terms (1):
CHLRE_04g217908v5

Parent bin: cell > organisation;protein
Child terms with annotated genes: cell > organisation;protein > postranslational modification > kinase (1)
